1,4-dihydroxy-2-naphthoate biosynthesis in Hymenobacter swuensis DY53

Class: Quinol/quinone metabolism. Proteins placed by automatic annotation (unreviewed entries).

Sub-pathway: 1,4-dihydroxy-2-naphthoate from chorismate
Step 2 of 7: 2-succinyl-5-enolpyruvyl-6-hydroxy-3-cyclohexene-1-carboxylic-acid synthase (EC 2.2.1.9). Genes: menD (Hsw_2927, W8F3D5)
  isochorismate + 2-oxoglutarate + H(+) = 5-enolpyruvoyl-6-hydroxy-2-succinyl-cyclohex-3-ene-1-carboxylate + CO2 [RHEA:25593]
Step 6 of 7: 1,4-dihydroxy-2-naphthoyl-CoA synthase (EC 4.1.3.36). Genes: menB (Hsw_2928, W8F0U8)
  2-succinylbenzoyl-CoA + H(+) = 1,4-dihydroxy-2-naphthoyl-CoA + H2O [RHEA:26562]
